Cell cycle organisation > mitosis and meiosis > meiotic recombination > meiotic double strand break initiation > accessory protein (PRD1/MEI1)
Hordeum vulgare, MapMan bin assignment (PLAZA 5.0)

Identifier: 13.3.5.2.2
Parent bin: Cell cycle organisation > mitosis and meiosis > meiotic recombination > meiotic double strand break initiation

Genes assigned to this bin (1):
- Horvu_MOREX_2H01G401200
